Regulon: L484_019058 targets
Species: Morus notabilis
Database: PlantRegMap
Method: promoter scan with the factor's binding motif, no further support

Genes with the motif in their promoter (338):
Major, L484_010674, L484_019423, L484_006892, L484_000450, L484_002115, L484_020820, L484_016041, L484_011557, L484_018260, L484_017573, L484_014797, L484_014094, L484_017608, L484_000937, L484_014494, L484_012813, L484_023014, L484_015082, L484_011475, L484_004247, L484_009001, L484_015912, L484_007665, L484_008110,
L484_003162, L484_000310, L484_023810, L484_011620, L484_019756, L484_008802, L484_004844, L484_019547, L484_004858, L484_008862, L484_028062, L484_017926, L484_015730, L484_018556, L484_001178, L484_007680, L484_014152, L484_020968, L484_020593, L484_001820, L484_013308, L484_021444, L484_023804, L484_010638, L484_008660,
L484_021186, L484_010292, L484_018646, L484_022381, L484_020678, L484_025977, L484_016366, L484_008790, L484_004402, L484_012508, L484_013902, L484_018130, L484_000947, L484_002778, L484_014617, L484_012972, L484_026163, L484_019872, L484_021284, L484_016296, L484_024864, L484_017378, L484_025166, L484_006215, L484_023612,
L484_003535, L484_001368, L484_013192, L484_027653, L484_014212, L484_027996, L484_011774, L484_014082, L484_023579, L484_023262, L484_024076, L484_015508, L484_008194, L484_018642, L484_017854, L484_014172, L484_009817, L484_002149, L484_009303, L484_017592, L484_011055, 1-aminocyclopropane-1-carboxylate, L484_022358, L484_014040, L484_023882,
L484_014262, L484_025851, L484_016227, L484_015563, L484_023161, L484_025557, L484_014709, L484_016914, L484_020245, L484_010635, L484_009644, L484_005046, L484_008310, L484_001151, L484_026762, L484_018656, L484_006211, L484_023807, L484_011123, L484_010590, L484_008706, L484_001080, L484_023885, L484_013967, L484_026276,
L484_020113, L484_025085, L484_001893, L484_025272, L484_013022, L484_004637, L484_006346, L484_019629, L484_021587, L484_015838, L484_002947, L484_021390, L484_026478, L484_003485, L484_000565, L484_007938, L484_018270, L484_012440, L484_022449, L484_016040, L484_013178, L484_025182, L484_003613, L484_012809, L484_003857,
L484_027901, L484_024975, L484_018654, L484_001733, L484_016417, L484_021227, L484_020967, L484_004833, L484_017338, L484_018172, L484_020729, L484_025564, L484_014115, L484_001148, L484_027521, L484_025797, L484_007429, L484_025494, L484_015960, L484_010669, L484_006224, L484_004676, L484_019112, L484_026155, L484_015942,
L484_024814, L484_018475, L484_016377, L484_014211, L484_020368, L484_025725, Putative, L484_004094, L484_019236, L484_013138, L484_020370, L484_007240, L484_009154, L484_019165, L484_016506, L484_015996, L484_019963, L484_019628, L484_006530, L484_026956, L484_006859, L484_003409, L484_015018, L484_023254, L484_017846,
L484_013063, L484_023350, L484_026150, L484_022147, L484_025270, L484_014009, L484_010721, L484_004438, L484_009492, L484_008291, L484_005673, L484_000966, L484_017695, L484_016933, L484_018275, L484_003076, L484_015637, L484_009643, L484_015958, L484_017585, L484_019979, L484_015959, L484_024836, L484_012814, L484_001961,
L484_015361, L484_022959, L484_018988, L484_006299, L484_007567, L484_019235, L484_014636, L484_012522, L484_024180, Disease, L484_014528, L484_014377, L484_018082, L484_013913, L484_027913, L484_022311, L484_021194, L484_025700, L484_005693, L484_008573, L484_010418, L484_009852, L484_022973, L484_026989, L484_007937,
L484_012280, L484_015404, Tropinone, L484_003446, L484_008033, L484_024147, L484_021145, L484_006266, L484_012830, L484_013011, L484_019867, L484_007060, L484_020971, L484_004338, L484_002128, L484_024794, L484_009591, L484_012460, L484_014382, L484_009302, L484_004634, L484_013219, L484_019425, L484_019668, L484_020770,
L484_013391, L484_021725, Strictosidine, L484_017025, L484_025902, L484_013176, L484_011961, L484_013193, L484_008011, L484_002168, L484_012519, L484_005746, L484_017366, L484_011737, L484_007678, L484_024735, L484_019366, L484_010192, L484_025457, L484_008071, L484_026398, L484_015123, L484_026245, L484_024168, L484_024704,
L484_012558, L484_015615, L484_000254, L484_012099, L484_022288, L484_023283, L484_007842, L484_023462, L484_016067, L484_022651, L484_013954, L484_020526, L484_018129, L484_003190, L484_024555, L484_015282, L484_010778, L484_026788, L484_023193, L484_018173, L484_002847, L484_025089, L484_002485, L484_023826, L484_000799,
L484_021650, L484_000585, L484_027069, L484_006768, L484_022840, L484_023183, L484_021269, L484_002210, L484_015900, L484_026476, L484_005033, L484_011978, L484_021367
